One subsystem of Gut microbiome atlas model msp_0226, a genome-scale metabolic model of Desulfovibrionaceae bacterium CIM:MAG 900 (metagenomic species pangenome msp_0226): 154 reactions.
The model file names no subsystems; reactions are grouped by the subsystem or pathway that their identifiers have in BiGG, VMH, KEGG or MetaCyc, so a group may be only a fragment of its pathway.

reaction | equation | compartment | EC | gene rule | PMID
t_Cl | Cl- [boundary] ⇌ Cl- [cytosol] | several | - | - | -
t_Sulfate | Sulfate [boundary] ⇌ Sulfate [cytosol] | several | - | - | -
t_Cu2+ | Cu2+ [boundary] ⇌ Cu2+ [cytosol] | several | - | - | -
t_Mg | Mg [boundary] ⇌ Mg [cytosol] | several | - | - | -
t_Ca2+ | Ca2+ [boundary] ⇌ Ca2+ [cytosol] | several | - | - | -
t_NH3 | NH3 [boundary] ⇌ NH3 [cytosol] | several | - | - | -
t_H2O | H2O [boundary] ⇌ H2O [cytosol] | several | - | - | -
t_Biomass | Biomass [boundary] ⇌ Biomass [cytosol] | several | - | - | -
t_Butyrate | Butyrate [boundary] ⇌ Butyrate [cytosol] | several | - | - | -
t_D-Lactate | D-Lactate [boundary] ⇌ D-Lactate [cytosol] | several | - | - | -
t_Ethanol | Ethanol [boundary] ⇌ Ethanol [cytosol] | several | - | - | -
t_Formate | Formate [boundary] ⇌ Formate [cytosol] | several | - | - | -
t_H2 | H2 [boundary] ⇌ H2 [cytosol] | several | - | - | -
t_L-Lactate | L-Lactate [boundary] ⇌ L-Lactate [cytosol] | several | - | - | -
t_Nitrite | Nitrite [boundary] ⇌ Nitrite [cytosol] | several | - | - | -
t_Phosphate | Phosphate [boundary] ⇌ Phosphate [cytosol] | several | - | - | -
t_Propionate | Propionate [boundary] ⇌ Propionate [cytosol] | several | - | - | -
t_O2 | O2 [boundary] ⇌ O2 [cytosol] | several | - | - | -
t_D-Glucose | D-Glucose [boundary] ⇌ D-Glucose [cytosol] | several | - | - | -
t_CO2 | CO2 [boundary] ⇌ CO2 [cytosol] | several | - | - | -
t_Acetate | Acetate [boundary] ⇌ Acetate [cytosol] | several | - | - | -
t_Succinate | Succinate [boundary] ⇌ Succinate [cytosol] | several | - | - | -
t_(S,S)-2,3-Butanediol | (S,S)-2,3-Butanediol [boundary] ⇌ (S,S)-2,3-Butanediol [cytosol] | several | - | - | -
t_H2S | H2S [boundary] ⇌ H2S [cytosol] | several | - | - | -
t_Fe2 | Fe2+ [boundary] ⇌ Fe2+ [cytosol] | several | - | - | -
t_fe3 | fe3 [boundary] ⇌ fe3 [cytosol] | several | - | - | -
t_Acetaldehyde | Acetaldehyde [boundary] ⇌ Acetaldehyde [cytosol] | several | - | - | -
t_Adenosine | Adenosine [boundary] ⇌ Adenosine [cytosol] | several | - | - | -
t_Allantoin | Allantoin [boundary] ⇌ Allantoin [cytosol] | several | - | - | -
t_AMP | AMP [boundary] ⇌ AMP [cytosol] | several | - | - | -
t_Amylotriose | Amylotriose [boundary] ⇌ Amylotriose [cytosol] | several | - | - | -
t_BIOT | BIOT [boundary] ⇌ BIOT [cytosol] | several | - | - | -
t_Choline | Choline [boundary] ⇌ Choline [cytosol] | several | - | - | -
t_Cytidine | Cytidine [boundary] ⇌ Cytidine [cytosol] | several | - | - | -
t_Cytosine | Cytosine [boundary] ⇌ Cytosine [cytosol] | several | - | - | -
t_DAlanine | D-Alanine [boundary] ⇌ D-Alanine [cytosol] | several | - | - | -
t_Deoxyadenosine | Deoxyadenosine [boundary] ⇌ Deoxyadenosine [cytosol] | several | - | - | -
t_Deoxyguanosine | Deoxyguanosine [boundary] ⇌ Deoxyguanosine [cytosol] | several | - | - | -
t_Deoxyinosine | Deoxyinosine [boundary] ⇌ Deoxyinosine [cytosol] | several | - | - | -
t_Deoxyuridine | Deoxyuridine [boundary] ⇌ Deoxyuridine [cytosol] | several | - | - | -
t_DRibose | D-Ribose [boundary] ⇌ D-Ribose [cytosol] | several | - | - | -
t_DSerine | D-Serine [boundary] ⇌ D-Serine [cytosol] | several | - | - | -
t_Glycerol | Glycerol [boundary] ⇌ Glycerol [cytosol] | several | - | - | -
t_GSH | GSH [boundary] ⇌ GSH [cytosol] | several | - | - | -
t_Guanine | Guanine [boundary] ⇌ Guanine [cytosol] | several | - | - | -
t_H2S2O3 | H2S2O3 [boundary] ⇌ H2S2O3 [cytosol] | several | - | - | -
t_Heme | Heme [boundary] ⇌ Heme [cytosol] | several | - | - | -
t_Homocysteine | Homocysteine [boundary] ⇌ Homocysteine [cytosol] | several | - | - | -
t_HYXN | HYXN [boundary] ⇌ HYXN [cytosol] | several | - | - | -
t_Inosine | Inosine [boundary] ⇌ Inosine [cytosol] | several | - | - | -
t_LACT | LACT [boundary] ⇌ LACT [cytosol] | several | - | - | -
t_LAlanine | L-Alanine [boundary] ⇌ L-Alanine [cytosol] | several | - | - | -
t_LArginine | L-Arginine [boundary] ⇌ L-Arginine [cytosol] | several | - | - | -
t_LAsparagine | L-Asparagine [boundary] ⇌ L-Asparagine [cytosol] | several | - | - | -
t_LAspartate | L-Aspartate [boundary] ⇌ L-Aspartate [cytosol] | several | - | - | -
t_LCysteine | L-Cysteine [boundary] ⇌ L-Cysteine [cytosol] | several | - | - | -
t_LGlutamate | L-Glutamate [boundary] ⇌ L-Glutamate [cytosol] | several | - | - | -
t_LGlutamine | L-Glutamine [boundary] ⇌ L-Glutamine [cytosol] | several | - | - | -
t_LHistidine | L-Histidine [boundary] ⇌ L-Histidine [cytosol] | several | - | - | -
t_LInositol | L-Inositol [boundary] ⇌ L-Inositol [cytosol] | several | - | - | -
t_LIsoleucine | L-Isoleucine [boundary] ⇌ L-Isoleucine [cytosol] | several | - | - | -
t_LLeucine | L-Leucine [boundary] ⇌ L-Leucine [cytosol] | several | - | - | -
t_LLysine | L-Lysine [boundary] ⇌ L-Lysine [cytosol] | several | - | - | -
t_LMethionine | L-Methionine [boundary] ⇌ L-Methionine [cytosol] | several | - | - | -
t_LPhenylalanine | L-Phenylalanine [boundary] ⇌ L-Phenylalanine [cytosol] | several | - | - | -
t_LThreonine | L-Threonine [boundary] ⇌ L-Threonine [cytosol] | several | - | - | -
t_LTryptophan | L-Tryptophan [boundary] ⇌ L-Tryptophan [cytosol] | several | - | - | -
t_LTyrosine | L-Tyrosine [boundary] ⇌ L-Tyrosine [cytosol] | several | - | - | -
t_LValine | L-Valine [boundary] ⇌ L-Valine [cytosol] | several | - | - | -
t_Maltose | Maltose [boundary] ⇌ Maltose [cytosol] | several | - | - | -
t_Niacin | Niacin [boundary] ⇌ Niacin [cytosol] | several | - | - | -
t_Ornithine | Ornithine [boundary] ⇌ Ornithine [cytosol] | several | - | - | -
t_PPi | PPi [boundary] ⇌ PPi [cytosol] | several | - | - | -
t_Pyridoxol | Pyridoxol [boundary] ⇌ Pyridoxol [cytosol] | several | - | - | -
t_XAN | XAN [boundary] ⇌ XAN [cytosol] | several | - | - | -
t_(R)3Hydroxybutanoate | (R)-3-Hydroxybutanoate [boundary] ⇌ (R)-3-Hydroxybutanoate [cytosol] | several | - | - | -
t_1,3Propanediol | 1,3-Propanediol [boundary] ⇌ 1,3-Propanediol [cytosol] | several | - | - | -
t_5Deoxyadenosine | 5'-Deoxyadenosine [boundary] ⇌ 5'-Deoxyadenosine [cytosol] | several | - | - | -
t_Acetoacetate | Acetoacetate [boundary] ⇌ Acetoacetate [cytosol] | several | - | - | -
t_Calomide | Calomide [boundary] ⇌ Calomide [cytosol] | several | - | - | -
t_Cbl | Cbl [boundary] ⇌ Cbl [cytosol] | several | - | - | -
t_Citrate | Citrate [boundary] ⇌ Citrate [cytosol] | several | - | - | -
t_CysGly | Cys-Gly [boundary] ⇌ Cys-Gly [cytosol] | several | - | - | -
t_Glycine | Glycine [boundary] ⇌ Glycine [cytosol] | several | - | - | -
t_Glycolaldehyde | Glycolaldehyde [boundary] ⇌ Glycolaldehyde [cytosol] | several | - | - | -
t_LProline | L-Proline [boundary] ⇌ L-Proline [cytosol] | several | - | - | -
t_Maltohexaose | Maltohexaose [boundary] ⇌ Maltohexaose [cytosol] | several | - | - | -
t_Methanol | Methanol [boundary] ⇌ Methanol [cytosol] | several | - | - | -
t_NAcetylDglucosamine | N-Acetyl-D-glucosamine [boundary] ⇌ N-Acetyl-D-glucosamine [cytosol] | several | - | - | -
t_PM | PM [boundary] ⇌ PM [cytosol] | several | - | - | -
t_Putrescine | Putrescine [boundary] ⇌ Putrescine [cytosol] | several | - | - | -
t_Pyridoxal | Pyridoxal [boundary] ⇌ Pyridoxal [cytosol] | several | - | - | -
t_Riboflavin | Riboflavin [boundary] ⇌ Riboflavin [cytosol] | several | - | - | -
t_Sorbitol | Sorbitol [boundary] ⇌ Sorbitol [cytosol] | several | - | - | -
t_Spermidine | Spermidine [boundary] ⇌ Spermidine [cytosol] | several | - | - | -
t_Sucrose | Sucrose [boundary] ⇌ Sucrose [cytosol] | several | - | - | -
t_Taurine | Taurine [boundary] ⇌ Taurine [cytosol] | several | - | - | -
t_Thiamin | Thiamin [boundary] ⇌ Thiamin [cytosol] | several | - | - | -
t_Thyminose | Thyminose [boundary] ⇌ Thyminose [cytosol] | several | - | - | -
t_TRHL | TRHL [boundary] ⇌ TRHL [cytosol] | several | - | - | -
t_Uracil | Uracil [boundary] ⇌ Uracil [cytosol] | several | - | - | -
t_Uridine | Uridine [boundary] ⇌ Uridine [cytosol] | several | - | - | -
t_Mn2+ | Mn2+ [boundary] ⇌ Mn2+ [cytosol] | several | - | - | -
t_Formaldehyde | Formaldehyde [boundary] ⇌ Formaldehyde [cytosol] | several | - | - | -
t_Fumarate | Fumarate [boundary] ⇌ Fumarate [cytosol] | several | - | - | -
t_Oxidized glutathione | Oxidized glutathione [boundary] ⇌ Oxidized glutathione [cytosol] | several | - | - | -
t_Adenine | Adenine [boundary] ⇌ Adenine [cytosol] | several | - | - | -
t_Nicotinamide | Nicotinamide [boundary] ⇌ Nicotinamide [cytosol] | several | - | - | -
t_Co2+ | Co2+ [boundary] ⇌ Co2+ [cytosol] | several | - | - | -
t_D-Glutamate | D-Glutamate [boundary] ⇌ D-Glutamate [cytosol] | several | - | - | -
t_Nitrate | Nitrate [boundary] ⇌ Nitrate [cytosol] | several | - | - | -
t_Chorismate | Chorismate [boundary] ⇌ Chorismate [cytosol] | several | - | - | -
t_Folate | Folate [boundary] ⇌ Folate [cytosol] | several | - | - | -
t_N-Acetyl-D-mannosamine | N-Acetyl-D-mannosamine [boundary] ⇌ N-Acetyl-D-mannosamine [cytosol] | several | - | - | -
t_Siroheme | Siroheme [boundary] ⇌ Siroheme [cytosol] | several | - | - | -
t_Menaquinone 7 | Menaquinone 7 [boundary] ⇌ Menaquinone 7 [cytosol] | several | - | - | -
NADH dehydrogenase (menaquinone-7 & 4 protons) | NADH [cytosol] + 5 H+ [cytosol] + Menaquinone 7 [cytosol] → NAD [cytosol] + mql7 [cytosol] + 4 H+ [extracellularC] | several | 1.6.5.3 | - | -
Nitrite Reductase | 3 mql7 [cytosol] + 2 H+ [extracellular] + Nitrite [extracellular] → 3 Menaquinone 7 [cytosol] + NH3 [extracellular] + 2 H2O [extracellular] | several | 1.7.2.2 | - | -
NADH dehydrogenase (Menaquinone 7 & 2 protons) | NADH [cytosol] + 3 H+ [cytosol] + Menaquinone 7 [cytosol] → NAD [cytosol] + mql7 [cytosol] + 2 H+ [extracellularC] | several | - | - | -
t_2-Demethylmenaquinone 8 | 2-Demethylmenaquinone 8 [boundary] ⇌ 2-Demethylmenaquinone 8 [cytosol] | several | - | - | -
NADH dehydrogenase (demethylmenaquinone-8 & 3 protons) (periplasm) | NADH [cytosol] + 2-Demethylmenaquinone 8 [cytosol] + H+ [extracellularC] → NAD [cytosol] + 2-Demethylmenaquinol 8 [cytosol] | several | 1.6.5.3 | - | -
NADH dehydrogenase (demethylmenaquinone-8 & 2.8 protons) | NADH [cytosol] + 3.8 H+ [cytosol] + 2-Demethylmenaquinone 8 [cytosol] → NAD [cytosol] + 2-Demethylmenaquinol 8 [cytosol] + 2.8 H+ [extracellularC] | several | 1.6.5.3 | - | -
t_Menaquinone 8 | Menaquinone 8 [boundary] ⇌ Menaquinone 8 [cytosol] | several | - | - | -
NADH dehydrogenase (menaquinone-8 & 3 protons) (periplasm) | NADH [cytosol] + 4 H+ [cytosol] + Menaquinone 8 [cytosol] → NAD [cytosol] + Menaquinol 8 [cytosol] + 3 H+ [extracellularC] | several | 1.6.5.3 | - | -
NADH dehydrogenase (menaquinone-8 & 2 protons) | NADH [cytosol] + 3 H+ [cytosol] + Menaquinone 8 [cytosol] → NAD [cytosol] + Menaquinol 8 [cytosol] + 2 H+ [extracellularC] | several | 1.6.5.3 | - | -
t_Ubiquinone-8 | Ubiquinone-8 [boundary] ⇌ Ubiquinone-8 [cytosol] | several | - | - | -
t_2-Oxobutyrate | 2-Oxobutyrate [boundary] ⇌ 2-Oxobutyrate [cytosol] | several | - | - | -
t_3MOP | 3MOP [boundary] ⇌ 3MOP [cytosol] | several | - | - | -
t_ABEE | ABEE [boundary] ⇌ ABEE [cytosol] | several | - | - | -
t_Neu5Ac | Neu5Ac [boundary] ⇌ Neu5Ac [cytosol] | several | - | - | -
t_Glycerol-3-phosphate | Glycerol-3-phosphate [boundary] ⇌ Glycerol-3-phosphate [cytosol] | several | - | - | -
t_H+ | H+ [boundary] ⇌ H+ [cytosol] | several | - | - | -
t_indol | indol [boundary] ⇌ indol [cytosol] | several | - | - | -
t_Nicotinamide ribonucleotide | Nicotinamide ribonucleotide [boundary] ⇌ Nicotinamide ribonucleotide [cytosol] | several | - | - | -
t_PAN | PAN [boundary] ⇌ PAN [cytosol] | several | - | - | -
t_Pyridoxal phosphate | Pyridoxal phosphate [boundary] ⇌ Pyridoxal phosphate [cytosol] | several | - | - | -
t_Zn2+ | Zn2+ [boundary] ⇌ Zn2+ [cytosol] | several | - | - | -
t_1,2-Diacyl-sn-glycerol dioctadecanoyl | 1,2-Diacyl-sn-glycerol dioctadecanoyl [boundary] ⇌ 1,2-Diacyl-sn-glycerol dioctadecanoyl [cytosol] | several | - | - | -
t_meso-2,6-Diaminopimelate | meso-2,6-Diaminopimelate [boundary] ⇌ meso-2,6-Diaminopimelate [cytosol] | several | - | - | -
t_L-Serine | L-Serine [boundary] ⇌ L-Serine [cytosol] | several | - | - | -
t_D-Fructose | D-Fructose [boundary] ⇌ D-Fructose [cytosol] | several | - | - | -
t_beta D-Galactose | beta D-Galactose [boundary] ⇌ beta D-Galactose [cytosol] | several | - | - | -
t_Starch | Starch [boundary] ⇌ Starch [cytosol] | several | - | - | -
t_octanoate | octanoate [boundary] ⇌ octanoate [cytosol] | several | - | - | -
t_Amylose | Amylose [boundary] ⇌ Amylose [cytosol] | several | - | - | -
t_Isovaleric_acid | Isovaleric acid [boundary] ⇌ Isovaleric acid [cytosol] | several | - | - | -
t_H2O2 | H2O2 [boundary] ⇌ H2O2 [cytosol] | several | - | - | -
NADH dehydrogenase (ubiquinone-8 & 3 protons) (periplasm) | NADH [cytosol] + 4 H+ [cytosol] + Ubiquinone-8 [cytosol] → NAD [cytosol] + Ubiquinol-8 [cytosol] + 3 H+ [extracellularC] | several | 1.6.5.3 | - | -
NADH:ubiquinone oxidoreductase | QH2 [cytosol] → Q [cytosol] + 2 H+ [extracellularC] | several | 1.6.5.3, 1.6.99.3 | - | -
NADH dehydrogenase (ubiquinone-8 & 4 protons) | NADH [cytosol] + 5 H+ [cytosol] + Ubiquinone-8 [cytosol] → NAD [cytosol] + Ubiquinol-8 [cytosol] + 4 H+ [extracellularC] | several | 1.6.5.3 | - | -
NADH dehydrogenase (ubiquinone-8 & 3.5 protons) | NADH [cytosol] + 4.5 H+ [cytosol] + Ubiquinone-8 [cytosol] → NAD [cytosol] + Ubiquinol-8 [cytosol] + 3.5 H+ [extracellularC] | several | 1.6.5.3 | - | -
t_Sulfite | Sulfite [boundary] ⇌ Sulfite [cytosol] | several | - | - | -
Nitrite Reductase | 3 methymenaquinol 7 [cytosol] + 2 H+ [extracellular] + Nitrite [extracellular] → 3 methylmenaquinone 7 [cytosol] + NH3 [extracellular] + 2 H2O [extracellular] | several | 1.7.2.2 | - | -
NADH dehydrogenase (methylmenaquinone-7 & 4 protons) | NADH [cytosol] + 5 H+ [cytosol] + methylmenaquinone 7 [cytosol] → NAD [cytosol] + methymenaquinol 7 [cytosol] + 4 H+ [extracellularC] | several | 1.6.5.3 | - | -

Subsystem: Transport